Organism: Mycetohabitans rhizoxinica HKI 454, genome GCF_000198775.1 (Betaproteobacteria); 10 of 11 orthologous groups of one pathway present.

- IlvA, Threonine deaminase (COG1171; EC 4.3.1.19): RBRH_RS07220 (WP_157864375.1, 355 aa), RBRH_RS10880 (WP_041753856.1, 507 aa)
  L-threonine = 2-oxobutanoate + NH4(+)
- IlvB, Acetolactate synthase large subunit (COG0028; EC 2.2.1.6): RBRH_RS09150 (WP_013435923.1, 589 aa), RBRH_RS14480 (WP_041754877.1, 389 aa)
  2 pyruvate + H(+) = (2S)-2-acetolactate + CO2
- IlvH, Acetolactate synthase small subunit (COG0440; EC 2.2.1.6): RBRH_RS09145 (WP_013435922.1, 163 aa)
  2 pyruvate + H(+) = (2S)-2-acetolactate + CO2
- IlvC, Ketol-acid reductoisomerase (COG0059; EC 1.1.1.86): RBRH_RS09140 (WP_013435921.1, 338 aa)
  (1) (2R)-2,3-dihydroxy-3-methylbutanoate + NADP(+) = (2S)-2-acetolactate + NADPH + H(+). (2) (2R,3R)-2,3-dihydroxy-3-methylpentanoate + NADP(+) = (S)-2-ethyl-2-hydroxy-3-oxobutanoate + NADPH + H(+)
- LeuA, Isopropylmalate synthase (COG0119; EC 2.3.3.13): RBRH_RS08680 (WP_041753701.1, 336 aa), RBRH_RS08715 (WP_041753704.1, 575 aa), RBRH_RS09125 (WP_041754403.1, 514 aa), RBRH_RS14670 (WP_013428915.1, 317 aa)
  3-methyl-2-oxobutanoate + acetyl-CoA + H2O = (2S)-2-isopropylmalate + CoA + H(+)
- LeuC, 3-isopropylmalate dehydratase large subunit (COG0065; EC 4.2.1.33): RBRH_RS08805 (WP_041753709.1, 469 aa)
  (2R,3S)-3-isopropylmalate = (2S)-2-isopropylmalate
- LeuD, 3-isopropylmalate dehydratase small subunit (COG0066; EC 4.2.1.33): RBRH_RS08800 (WP_041754385.1, 217 aa)
  (2R,3S)-3-isopropylmalate = (2S)-2-isopropylmalate
- IlvE, Branched-chain amino acid aminotransferase (COG0115; EC 2.6.1.42): RBRH_RS01890 (WP_013434205.1, 637 aa), RBRH_RS10215 (WP_041753812.1, 306 aa)
  L-leucine + 2-oxoglutarate = 4-methyl-2-oxopentanoate + L-glutamate
- AspB, Alanine aminotransferase (COG0436; EC 2.6.1.2): RBRH_RS06065 (WP_013435156.1, 410 aa), RBRH_RS06395 (WP_157864364.1, 419 aa), RBRH_RS08920 (WP_013435869.1, 394 aa), RBRH_RS09735 (WP_013436057.1, 409 aa)
  L-alanine + 2-oxoglutarate = pyruvate + L-glutamate
- TyrB, Aromatic amino acid transferase (COG1448; EC 2.6.1.57): RBRH_RS05480 (WP_041754196.1, 399 aa), RBRH_RS12740 (WP_013428434.1, 398 aa)
  an aromatic L-alpha-amino acid + 2-oxoglutarate = an aromatic oxo-acid + L-glutamate
Not found in this genome: IlvD (COG0129)

Pathway or system: Isoleucine, leucine, valine biosynthesis.
